MapMan bin: DNA damage response > interstrand crosslink (ICL) repair
Species: Lonicera japonica
Database: MapMan bin assignment (PLAZA 5.0)
Identifier: 14.8
Parent bin: DNA damage response
Child terms with annotated genes: DNA damage response > interstrand crosslink (ICL) repair > repair factor (SNM) (1); DNA damage response > interstrand crosslink (ICL) repair > dsDNA helicase (FANCJ) (1)

DNA damage response > interstrand crosslink (ICL) repair > repair factor (SNM) (1):
- Lj7A619G47

DNA damage response > interstrand crosslink (ICL) repair > dsDNA helicase (FANCJ) (1):
- Lj4A808G42
